MapMan bin: RNA biosynthesis > RNA polymerase II-dependent transcription > transcription elongation > SPT6-IWS1 transcription elongation complex > component SPT6
Species: Pisum sativum
Database: MapMan bin assignment (PLAZA 5.0)
Identifier: 15.3.5.4.1
Parent bin: RNA biosynthesis > RNA polymerase II-dependent transcription > transcription elongation > SPT6-IWS1 transcription elongation complex

Genes assigned to this bin (2):
- Psat5g224720
- Psat0s699g0040
